Organism: Populus trichocarpa
Source: MapMan bin assignment (PLAZA 5.0)

Genes assigned to this bin (2):
- LOC18101564 (protein CDC73 homolog)
- LOC7474195 (protein CDC73 homolog)

MapMan bin: RNA biosynthesis > RNA polymerase II-dependent transcription > transcription elongation > PAF1C transcription initiation and elongation complex > component CDC73/PHP
Identifier: 15.3.5.1.5
Parent bin: RNA biosynthesis > RNA polymerase II-dependent transcription > transcription elongation > PAF1C transcription initiation and elongation complex
